Fructose and mannose metabolism in Lachnospiraceae nov ERR1204064
Subsystem of AGORA2 Lachnospiraceae nov ERR1204064, a genome-scale metabolic model of Lachnospiraceae nov ERR1204064, version 2.01. It holds 12 reactions and 17 genes.
Reactions are grouped by the subsystem they have in other AGORA2 strains.

- D-Fructose 1-phosphate <-> Dihydroxyacetone phosphate + D-Glyceraldehyde in the cytoplasm. D-Fructose 1-Phosphate D-Glyceraldehyde-3-Phosphate-Lyase (EC 4.1.2.13), encoded by ERR1204064.contigs.RAST.CDS.442. Rhea 30854; KEGG R02568; MetaNetX MNXR99460.
- L-Rhamnulose 1-phosphate <-> Dihydroxyacetone phosphate + (S)-lactaldehyde in the cytoplasm. Rhamnulose-1-phosphate aldolase (EC 4.1.2.19), encoded by ERR1204064.contigs.RAST.CDS.911. MetaNetX MNXR84117.
- L-fucose <-> L-fuculose in the cytoplasm. L-fucose isomerase (EC 5.3.1.25), encoded by ERR1204064.contigs.RAST.CDS.1425. MetaNetX MNXR2192.
- ATP + D-Fructose -> ADP + D-Fructose 6-phosphate + proton in the cytoplasm. Hexokinase (D-Fructose:ATP) (EC 2.7.1.1, 2.7.1.4), encoded by ERR1204064.contigs.RAST.CDS.1914 or ERR1204064.contigs.RAST.CDS.1377 or ERR1204064.contigs.RAST.CDS.2509. KEGG R00867; MetaNetX MNXR100614.
- D-Mannitol 1-phosphate + Nicotinamide adenine dinucleotide <-> D-Fructose 6-phosphate + proton + Nicotinamide adenine dinucleotide - reduced in the cytoplasm. mannitol-1-phosphate 5-dehydrogenase (EC 1.1.1.17), encoded by ERR1204064.contigs.RAST.CDS.2439. MetaNetX MNXR83262.
- D-Mannose 6-phosphate <-> D-Fructose 6-phosphate in the cytoplasm. Mannose-6-Phosphate Isomerase (EC 5.3.1.8), encoded by ERR1204064.contigs.RAST.CDS.2438 or ERR1204064.contigs.RAST.CDS.1336. KEGG R01819; MetaNetX MNXR101382.
- GDP + proton + D-Mannose 1-phosphate -> GDP-alpha-D-mannose(2-) + hydrogenphosphate in the cytoplasm. Mannose-1-Phosphate Guanylyltransferase (GDP) (EC 2.7.7.22), encoded by ERR1204064.contigs.RAST.CDS.665. Rhea 12908; KEGG R00883; MetaNetX MNXR101376.
- GDP-alpha-D-mannose(2-) -> GDP-4-dehydro-6-deoxy-alpha-D-mannose(2-) + Water in the cytoplasm. GDP-D-Mannose Dehydratase (EC 4.2.1.47), encoded by ERR1204064.contigs.RAST.CDS.3599. Rhea 23823; KEGG R00888; MetaNetX MNXR100377.
- GDP-4-dehydro-6-deoxy-alpha-D-mannose(2-) + proton + Nicotinamide adenine dinucleotide phosphate - reduced -> GDP-L-fucose(2-) + Nicotinamide adenine dinucleotide phosphate in the cytoplasm. GDP-L-Fucose Synthase (EC 1.1.1.271), encoded by ERR1204064.contigs.RAST.CDS.3600. Rhea 18888; KEGG R05692; MetaNetX MNXR100108.
- Water + mannotriose (beta-1,4) <-> D-Galactose + Melibiose in the cytoplasm. Alpha-galactosidase (EC 3.2.1.22), encoded by ERR1204064.contigs.RAST.CDS.1326 or ERR1204064.contigs.RAST.CDS.2171 or ERR1204064.contigs.RAST.CDS.782. MetaNetX MNXR79744.
- ATP + L-Rhamnulose -> ADP + proton + L-Rhamnulose 1-phosphate in the cytoplasm. rhamnulokinase (EC 2.7.1.5), encoded by ERR1204064.contigs.RAST.CDS.913. MetaNetX MNXR4631.
- Nicotinamide adenine dinucleotide phosphate - reduced + L-Sorbose 1-phosphate <-> Nicotinamide adenine dinucleotide phosphate + D-Sorbitol 6-phosphate in the cytoplasm. L-sorbose 1-phosphate reductase (EC 1.1.1.-), encoded by ERR1204064.contigs.RAST.CDS.1439. MetaNetX MNXR59462.